Organism: Populus trichocarpa
Source: PlantGSEA

Genes (2):
Potri.001G304100, Potri.009G099400

Gene list: KEGG_E3_UBIQUITIN-PROTEIN_LIGASE_MARCH6
E3 ubiquitin-protein ligase MARCH6
